L-proline biosynthesis in Mesoplasma chauliocola

Class: Amino-acid biosynthesis. Proteins placed by automatic annotation (unreviewed entries).

Sub-pathway: L-proline from L-glutamate 5-semialdehyde
Step 1 of 1: pyrroline-5-carboxylate reductase (EC 1.5.1.2). Genes: proC (CK556_00305, A0A249SMJ0)
  L-proline + NAD(+) = (S)-1-pyrroline-5-carboxylate + NADH + 2 H(+) [RHEA:14105]
  L-proline + NADP(+) = (S)-1-pyrroline-5-carboxylate + NADPH + 2 H(+) [RHEA:14109]
